RNA degradation - Staphylococcus pasteuri
KEGG pathway spas03018
Organism: Staphylococcus pasteuri (Prokaryotes > Bacteria > Bacilli > Staphylococcus)
Genes are placed on KEGG's reference pathway by orthology. The organism may not use every step.
Class: Genetic Information Processing > Folding, sorting and degradation

The correct processing, quality control and turnover of cellular RNA molecules are critical to many aspects in the expression of genetic information. In eukaryotes, two major pathways of mRNA decay exist and both pathways are initiated by poly(A) shortening of the mRNA. In the 5' to 3' pathway, this is followed by decapping which then permits the 5' to 3' exonucleolytic degradation of transcripts. In the 3' to 5' pathway, the exosome, a large multisubunit complex, plays a key role. The exosome exists in archaeal cells, too. In bacteria, endoribonuclease E, a key enzyme involved in RNA decay and processing, organizes a protein complex called degradosome. RNase E or R interacts with the phosphate-dependent exoribonuclease polynucleotide phosphorylase, DEAD-box helicases, and additional factors in the RNA-degrading complex.

Genes:
  STP1_1865: phosphopyruvate hydratase [K01689; EC 4.2.1.11]
  STP1_2304: polyribonucleotide nucleotidyltransferase [K00962; EC 2.7.7.8]
  STP1_1869: ribonuclease R [K12573; EC 3.1.13.1]
  STP1_0517: DEAD/DEAH box helicase domain-containing protein [K05592; EC 5.6.2.7]
  recQ1 (STP1_0067): ATP-dependent DNA helicase RecQ [K03654; EC 5.6.2.4]
  recQ2 (STP1_1807): ATP-dependent DNA helicase RecQ [K03654; EC 5.6.2.4]
  STP1_0555: transcription termination factor Rho [K03628]
  STP1_2316: putative phosphodiesterase [K18682; EC 3.1.-.-]
  STP1_2147: ribonuclease J 1 [K12574; EC 3.1.-.-]
  STP1_2305: ribonuclease J 2 [K12574; EC 3.1.-.-]
  STP1_0258: 6-phosphofructokinase [K00850; EC 2.7.1.11]
  dnaK (STP1_0157): chaperone protein DnaK [K04043]
  groL (STP1_0473): chaperonin GroL [K04077; EC 5.6.1.7]
  STP1_2335: RNA chaperone Hfq [K03666]
  STP1_0968: polyphosphate kinase [K00937; EC 2.7.4.1]
